ADP-L-glycero-beta-D-manno-heptose biosynthesis in Longimycelium tulufanense

Class: Nucleotide-sugar biosynthesis. Proteins placed by automatic annotation (unreviewed entries).

Sub-pathway: ADP-L-glycero-beta-D-manno-heptose from D-glycero-beta-D-manno-heptose 7-phosphate
Step 1 of 4: D-glycero-beta-D-manno-heptose-7-phosphate kinase (EC 2.7.1.167); D-glycero-beta-D-manno-heptose 1-phosphate adenylyltransferase (EC 2.7.7.70). Genes: hldE (GCM10012275_04770, A0A8J3FSK5)
  D-glycero-beta-D-manno-heptose 7-phosphate + ATP = D-glycero-beta-D-manno-heptose 1,7-bisphosphate + ADP + H(+) [RHEA:27473]
  D-glycero-beta-D-manno-heptose 1-phosphate + ATP + H(+) = ADP-D-glycero-beta-D-manno-heptose + diphosphate [RHEA:27465]
